A KEGG organism pathway
Organism: Thalassovita mediterranea (Prokaryotes > Bacteria > Alphaproteobacteria > Thalassovita)
Derived from the reference map by orthology, which does not show that the pathway is active here.

Reaction sequence 1
(1) D-Glucose 1-phosphate => dTDP-glucose. dTTP + D-Glucose 1-phosphate <=> Diphosphate + dTDP-glucose (R02328, EC 2.7.7.24). Catalysed by glucose-1-phosphate thymidylyltransferase: rfbA (KUV46_07795).
(2) dTDP-glucose => dTDP-4-oxo-6-deoxy-D-glucose. dTDP-glucose <=> dTDP-4-oxo-6-deoxy-D-glucose + H2O (R06513, EC 4.2.1.46). Catalysed by dTDP-glucose 4,6-dehydratase: rfbB (KUV46_07790).
(3) dTDP-4-oxo-6-deoxy-D-glucose <=> dTDP-4-dehydro-beta-L-rhamnose (R06514, EC 5.1.3.13). Catalysed by dTDP-4-dehydrorhamnose 3,5-epimerase: rfbC (KUV46_07805).
(4) dTDP-4-dehydro-beta-L-rhamnose => dTDP-L-rhamnose. dTDP-L-rhamnose + NADP+ <=> dTDP-4-dehydro-beta-L-rhamnose + NADPH + H+ (R02777, EC 1.1.1.133). Catalysed by dTDP-4-dehydrorhamnose reductase: KUV46_07800.

Further reactions
  D-Glucose 1-phosphate <=> D-Glucose 6-phosphate (R08639, EC 5.4.2.2). Catalysed by phosphomannomutase / phosphoglucomutase: KUV46_05685.
  1D-myo-Inositol 3-phosphate => myo-Inositol. 1D-myo-Inositol 3-phosphate + H2O <=> myo-Inositol + Orthophosphate (R01187, EC 3.1.3.25). Catalysed by myo-inositol-1(or 4)-monophosphatase: KUV46_05365, KUV46_14125.
  D-Glucose => D-Glucose 6-phosphate. ATP + D-Glucose <=> ADP + D-Glucose 6-phosphate (R00299, EC 2.7.1.2). Catalysed by glucokinase: KUV46_10615.

Compounds on the reference map, across all species
D-Glucose; D-Glucose 6-phosphate; D-Glucose 1-phosphate; myo-Inositol; Streptomycin; dTDP-4-dehydro-beta-L-rhamnose; 2,4,6/3,5-Pentahydroxycyclohexanone; dTDP-glucose; Streptidine 6-phosphate; Streptomycin 6-phosphate; 1-Amino-1-deoxy-scyllo-inositol; Dihydrostreptomycin 6-phosphate; 1-Amino-1-deoxy-scyllo-inositol 4-phosphate; 1-Guanidino-1-deoxy-scyllo-inositol 4-phosphate; 1D-1-Guanidino-3-amino-1,3-dideoxy-scyllo-inositol; dTDP-L-rhamnose; dTDP-L-dihydrostreptose; 1D-myo-Inositol 3-phosphate; 1-Guanidino-1-deoxy-scyllo-inositol; 1D-1-Guanidino-1-deoxy-3-dehydro-scyllo-inositol; O-(1->4)-alpha-L-Dihydrostreptosyl-streptidine 6-phosphate; NDP-N-methyl-L-glucosamine; N1-Amidinostreptamine 6-phosphate; dTDP-4-oxo-6-deoxy-D-glucose

Name of this pathway: Streptomycin biosynthesis - Thalassovita mediterranea
KEGG pathway tmd00521
Class: Metabolism > Biosynthesis of other secondary metabolites

Streptomycin is an aminocyclitol-aminoglycoside antibiotic produced by Streptomyces griseus. Streptomycin consists of aminocyclitol (streptidine), 6-deoxyhexose (streptose), and N-methyl-L-glucosamine moieties, which are formed by independent biosynthetic pathways. All of the moieties are derived from D-glucose. The streptidine moiety is synthesized via myo-inositol, which is then oxidized at C-1 and transaminated to give scyllo-inosamine. After phosphorylation, the compound is transamidinated by arginine. The same procedure is repeated at the C-3 position. The streptose moiety is made from D-glucose via a dTDP-glucose pathway. The exact biosynthetic route for the N-methyl-L-glucosamine moiety is unknown, though the biosynthetic gene cluster have been proposed.

Modules complete in this genome
  dTDP-L-Rha biosynthesis, Glc-1P => dTDP-L-Rha (M00793)

Related pathways
  Polyketide sugar unit biosynthesis
